One subsystem of EMBL GEMs Flavobacterium sinopsychrotolerans CGMCC 1 8704, a genome-scale metabolic model of Flavobacterium sinopsychrotolerans CGMCC 1 8704: 91 reactions and 11 genes.
The model file names no subsystems; reactions are grouped by the subsystem or pathway that their identifiers have in BiGG, VMH, KEGG or MetaCyc, so a group may be only a fragment of its pathway.

- 2-Acyl-sn-glycero-3-phosphoglycerol (n-C12:0) + ATP + Dodecanoate (n-C12:0) → AMP + Phosphatidylglycerol (didodecanoyl, n-C12:0) + Diphosphate in the cytosol. 2-acyl-glycerophospho-glycerol acyltransferase (n-C12:0), no gene assigned.
- 2-Acyl-sn-glycero-3-phosphoglycerol (n-C14:0) + ATP + Tetradecanoate (n-C14:0) → AMP + Phosphatidylglycerol (ditetradecanoyl, n-C14:0) + Diphosphate in the cytosol. 2-acyl-glycerophospho-glycerol acyltransferase (n-C14:0), no gene assigned.
- 2-Acyl-sn-glycero-3-phosphoglycerol (n-C14:1) + ATP + Tetradecenoate (n-C14:1) → AMP + Phosphatidylglycerol (ditetradec-7-enoyl, n-C14:1) + Diphosphate in the cytosol. 2-acyl-glycerophospho-glycerol acyltransferase (n-C14:1), no gene assigned.
- 2-Acyl-sn-glycero-3-phosphoglycerol (n-C16:0) + ATP + Hexadecanoate (n-C16:0) → AMP + Phosphatidylglycerol (dihexadecanoyl, n-C16:0) + Diphosphate in the cytosol. 2-acyl-glycerophospho-glycerol acyltransferase (n-C16:0), no gene assigned.
- 2-Acyl-sn-glycero-3-phosphoglycerol (n-C16:1) + ATP + Hexadecenoate (n-C16:1) → AMP + Phosphatidylglycerol (dihexadec-9-enoyl, n-C16:1) + Diphosphate in the cytosol. 2-acyl-glycerophospho-glycerol acyltransferase (n-C16:1), no gene assigned.
- 2-Acyl-sn-glycero-3-phosphoglycerol (n-C18:1) + ATP + Octadecenoate (n-C18:1) → AMP + Phosphatidylglycerol (dioctadec-11-enoyl, n-C18:1) + Diphosphate in the cytosol. 2-acyl-glycerophospho-glycerol acyltransferase (n-C18:1), no gene assigned.
- 1,2-Diacyl-sn-glycerol (didodecanoyl, n-C12:0) + ATP → ADP + H+ + 1,2-didodecanoyl-sn-glycerol 3-phosphate in the cytosol. Diacylglycerol kinase (n-C12:0), no gene assigned.
- CTP + H+ + 1,2-didodecanoyl-sn-glycerol 3-phosphate → CDP-1,2-didodecanoylglycerol + Diphosphate in the cytosol. CDP-diacylglycerol synthetase (n-C12:0) (EC 2.7.7.41), encoded by WP_091166937.1 or WP_091171849.1.
- CDP-1,2-didodecanoylglycerol + L-Serine → CMP + H+ + Phosphatidylserine (didodecanoyl, n-C12:0) in the cytosol. Phosphatidylserine syntase (n-C12:0) (EC 2.7.8.8), encoded by WP_091174299.1.
- H+ + Phosphatidylserine (didodecanoyl, n-C12:0) → CO2 + Phosphatidylethanolamine (didodecanoyl, n-C12:0) in the cytosol. Phosphatidylserine decarboxylase (n-C12:0) (EC 4.1.1.65), encoded by WP_091166934.1.
- 2-Acyl-sn-glycero-3-phosphoglycerol (n-C18:0) + H2O → Glycerophosphoglycerol + H+ + Octadecanoate (n-C18:0) in the cytosol. Lysophospholipase L2 (2-acylglycerophosphoglycerol, n-C18:0), no gene assigned.
- Glycerophosphoglycerol + H2O → Glycerol + Glycerol 3-phosphate + H+ in the cytosol. Glycerophosphodiester phosphodiesterase (Glycerophosphoglycerol) (EC 3.1.4.46), encoded by WP_091172987.1.
- Dodecanoyl-ACP (n-C12:0ACP) + Glycerol 3-phosphate → 1-dodecanoyl-sn-glycerol 3-phosphate + Acyl carrier protein in the cytosol. Glycerol-3-phosphate acyltransferase (C12:0) (EC 2.3.1.15), no gene assigned.
- 1-dodecanoyl-sn-glycerol 3-phosphate + Dodecanoyl-ACP (n-C12:0ACP) → Acyl carrier protein + 1,2-didodecanoyl-sn-glycerol 3-phosphate in the cytosol. 1-tetradecanoyl-sn-glycerol 3-phosphate O-acyltransferase (n-C12:0) (EC 2.3.1.51), encoded by WP_091166486.1.
- Glycerol 3-phosphate + Myristoyl-ACP (n-C14:0ACP) → 1-tetradecanoyl-sn-glycerol 3-phosphate + Acyl carrier protein in the cytosol. Glycerol-3-phosphate acyltransferase (C14:0) (EC 2.3.1.15), no gene assigned.
- 1-tetradecanoyl-sn-glycerol 3-phosphate + Myristoyl-ACP (n-C14:0ACP) → Acyl carrier protein + 1,2-ditetradecanoyl-sn-glycerol 3-phosphate in the cytosol. 1-tetradecanoyl-sn-glycerol 3-phosphate O-acyltransferase (n-C14:0) (EC 2.3.1.51), encoded by WP_091166486.1.
- CTP + H+ + 1,2-ditetradecanoyl-sn-glycerol 3-phosphate → CDP-1,2-ditetradecanoylglycerol + Diphosphate in the cytosol. CDP-diacylglycerol synthetase (n-C14:0) (EC 2.7.7.41), encoded by WP_091166937.1 or WP_091171849.1.
- CDP-1,2-ditetradecanoylglycerol + L-Serine → CMP + H+ + Phosphatidylserine (ditetradecanoyl, n-C14:0) in the cytosol. Phosphatidylserine syntase (n-C14:0), encoded by WP_091174299.1.
- H+ + Phosphatidylserine (ditetradecanoyl, n-C14:0) → CO2 + Phosphatidylethanolamine (ditetradecanoyl, n-C14:0) in the cytosol. Phosphatidylserine decarboxylase (n-C14:0), encoded by WP_091166934.1.
- Glycerol 3-phosphate + Cis-tetradec-7-enoyl-[acyl-carrier protein] (n-C14:1) → 1-tetradec-7-enoyl-sn-glycerol 3-phosphate + Acyl carrier protein in the cytosol. Glycerol-3-phosphate acyltransferase (C14:1) (EC 2.3.1.15), no gene assigned.
- 1-tetradec-7-enoyl-sn-glycerol 3-phosphate + Cis-tetradec-7-enoyl-[acyl-carrier protein] (n-C14:1) → Acyl carrier protein + 1,2-ditetradec-7-enoyl-sn-glycerol 3-phosphate in the cytosol. 1-tetradec-7-enoyl-sn-glycerol 3-phosphate O-acyltransferase (n-C14:1) (EC 2.3.1.51), encoded by WP_091166486.1.
- CTP + H+ + 1,2-ditetradec-7-enoyl-sn-glycerol 3-phosphate → CDP-1,2-ditetradec-7-enoylglycerol + Diphosphate in the cytosol. CDP-diacylglycerol synthetase (n-C14:1) (EC 2.7.7.41), encoded by WP_091166937.1.
- CDP-1,2-ditetradec-7-enoylglycerol + Glycerol 3-phosphate → CMP + H+ + Phosphatidylglycerophosphate (ditetradec-7-enoyl, n-C14:1) in the cytosol. Phosphatidylglycerol synthase (n-C14:1), no gene assigned.
- CDP-1,2-ditetradec-7-enoylglycerol + L-Serine → CMP + H+ + Phosphatidylserine (ditetradec-7-enoyl, n-C14:1) in the cytosol. Phosphatidylserine syntase (n-C14:1), no gene assigned.
- H+ + Phosphatidylserine (ditetradec-7-enoyl, n-C14:1) → CO2 + Phosphatidylethanolamine (ditetradec-7-enoyl, n-C14:1) in the cytosol. Phosphatidylserine decarboxylase (n-C14:1), encoded by WP_091166934.1.
- Glycerol 3-phosphate + Palmitoyl-ACP (n-C16:0ACP) → 1-hexadecanoyl-sn-glycerol 3-phosphate + Acyl carrier protein in the cytosol. Glycerol-3-phosphate acyltransferase (C16:0) (EC 2.3.1.15), encoded by WP_091170924.1.
- 1-hexadecanoyl-sn-glycerol 3-phosphate + Palmitoyl-ACP (n-C16:0ACP) → Acyl carrier protein + 1,2-dihexadecanoyl-sn-glycerol 3-phosphate in the cytosol. 1-hexadecanoyl-sn-glycerol 3-phosphate O-acyltransferase (n-C16:0) (EC 2.3.1.51), encoded by WP_091166486.1 or WP_091172229.1.
- CTP + H+ + 1,2-dihexadecanoyl-sn-glycerol 3-phosphate → CDP-1,2-dihexadecanoylglycerol + Diphosphate in the cytosol. CDP-diacylglycerol synthetase (n-C16:0) (EC 2.7.7.41), encoded by WP_091166937.1 or WP_091171849.1.
- CDP-1,2-dihexadecanoylglycerol + Glycerol 3-phosphate → CMP + H+ + Phosphatidylglycerophosphate (dihexadecanoyl, n-C16:0) in the cytosol. Phosphatidylglycerol synthase (n-C16:0) (EC 2.7.8.5), no gene assigned.
- CDP-1,2-dihexadecanoylglycerol + L-Serine → CMP + H+ + Phosphatidylserine (dihexadecanoyl, n-C16:0) in the cytosol. Phosphatidylserine syntase (n-C16:0) (EC 2.7.8.8), encoded by WP_091174299.1.
- H+ + Phosphatidylserine (dihexadecanoyl, n-C16:0) → CO2 + Phosphatidylethanolamine (dihexadecanoyl, n-C16:0) in the cytosol. Phosphatidylserine decarboxylase (n-C16:0) (EC 4.1.1.65), encoded by WP_091166934.1.
- Glycerol 3-phosphate + Cis-hexadec-9-enoyl-[acyl-carrier protein] (n-C16:1) → 1-hexadec-9-enoyl-sn-glycerol 3-phosphate + Acyl carrier protein in the cytosol. Glycerol-3-phosphate acyltransferase (C16:1) (EC 2.3.1.15), encoded by WP_091170924.1.
- 1-hexadec-9-enoyl-sn-glycerol 3-phosphate + Cis-hexadec-9-enoyl-[acyl-carrier protein] (n-C16:1) → Acyl carrier protein + 1,2-dihexadec-9-enoyl-sn-glycerol 3-phosphate in the cytosol. 1-hexadec-7-enoyl-sn-glycerol 3-phosphate O-acyltransferase (n-C16:1) (EC 2.3.1.51), encoded by WP_091166486.1.
- CTP + H+ + 1,2-dihexadec-9-enoyl-sn-glycerol 3-phosphate → CDP-1,2-dihexadec-9-enoylglycerol + Diphosphate in the cytosol. CDP-diacylglycerol synthetase (n-C16:1) (EC 2.7.7.41), encoded by WP_091166937.1 or WP_091171849.1.
- CDP-1,2-dihexadec-9-enoylglycerol + L-Serine → CMP + H+ + Phosphatidylserine (dihexadec-9-enoyl, n-C16:1) in the cytosol. Phosphatidylserine syntase (n-C16:1) (EC 2.7.8.8), encoded by WP_091174299.1.
- H+ + Phosphatidylserine (dihexadec-9-enoyl, n-C16:1) → CO2 + Phosphatidylethanolamine (dihexadec-9enoyl, n-C16:1) in the cytosol. Phosphatidylserine decarboxylase (n-C16:1) (EC 4.1.1.65), encoded by WP_091166934.1.
- Glycerol 3-phosphate + Octadecanoyl-ACP (n-C18:0ACP) → 1-octadecanoyl-sn-glycerol 3-phosphate + Acyl carrier protein in the cytosol. Glycerol-3-phosphate acyltransferase (C18:0) (EC 2.3.1.15), encoded by WP_091170924.1.
- 1-octadecanoyl-sn-glycerol 3-phosphate + Octadecanoyl-ACP (n-C18:0ACP) → Acyl carrier protein + 1,2-dioctadecanoyl-sn-glycerol 3-phosphate in the cytosol. 1-octadecanoyl-sn-glycerol 3-phosphate O-acyltransferase (n-C18:0) (EC 2.3.1.51), encoded by WP_091166486.1.
- CTP + H+ + 1,2-dioctadecanoyl-sn-glycerol 3-phosphate → CDP-1,2-dioctadecanoylglycerol + Diphosphate in the cytosol. CDP-diacylglycerol synthetase (n-C18:0) (EC 2.7.7.41), encoded by WP_091166937.1 or WP_091171849.1.
- CDP-1,2-dioctadecanoylglycerol + Glycerol 3-phosphate → CMP + H+ + Phosphatidylglycerophosphate (dioctadecanoyl, n-C18:0) in the cytosol. Phosphatidylglycerol synthase (n-C18:0) (EC 2.7.8.5), no gene assigned.
- H2O + Phosphatidylglycerophosphate (dioctadecanoyl, n-C18:0) → Phosphatidylglycerol (dioctadecanoyl, n-C18:0) + Phosphate in the cytosol. Phosphatidylglycerol phosphate phosphatase (n-C18:0) (EC 3.1.3.27), no gene assigned.
- CDP-1,2-dioctadecanoylglycerol + L-Serine → CMP + H+ + Phosphatidylserine (dioctadecanoyl, n-C18:0) in the cytosol. Phosphatidylserine syntase (n-C18:0) (EC 2.7.8.8), encoded by WP_091174299.1.
- H+ + Phosphatidylserine (dioctadecanoyl, n-C18:0) → CO2 + Phosphatidylethanolamine (dioctadecanoyl, n-C18:0) in the cytosol. Phosphatidylserine decarboxylase (n-C18:0) (EC 4.1.1.65), encoded by WP_091166934.1.
- Glycerol 3-phosphate + Cis-octadec-11-enoyl-[acyl-carrier protein] (n-C18:1) → 1-octadec-11-enoyl-sn-glycerol 3-phosphate + Acyl carrier protein in the cytosol. Glycerol-3-phosphate acyltransferase (C18:1) (EC 2.3.1.15), encoded by WP_091170924.1.
- 1-octadec-11-enoyl-sn-glycerol 3-phosphate + Cis-octadec-11-enoyl-[acyl-carrier protein] (n-C18:1) → Acyl carrier protein + 1,2-dioctadec-11-enoyl-sn-glycerol 3-phosphate in the cytosol. 1-octadec-7-enoyl-sn-glycerol 3-phosphate O-acyltransferase (n-C18:1) (EC 2.3.1.51), encoded by WP_091166486.1.
- CTP + H+ + 1,2-dioctadec-11-enoyl-sn-glycerol 3-phosphate → CDP-1,2-dioctadec-11-enoylglycerol + Diphosphate in the cytosol. CDP-diacylglycerol synthetase (n-C18:1) (EC 2.7.7.41), encoded by WP_091166937.1 or WP_091171849.1.
- CDP-1,2-dioctadec-11-enoylglycerol + L-Serine → CMP + H+ + Phosphatidylserine (dioctadec-11-enoyl, n-C18:1) in the cytosol. Phosphatidylserine syntase (n-C18:1) (EC 2.7.8.8), encoded by WP_091174299.1.
- H+ + Phosphatidylserine (dioctadec-11-enoyl, n-C18:1) → CO2 + Phosphatidylethanolamine (dioctadec-11-enoyl, n-C18:1) in the cytosol. Phosphatidylserine decarboxylase (n-C18:1) (EC 4.1.1.65), encoded by WP_091166934.1.
- Glycerol 3-phosphate + Nicotinamide adenine dinucleotide ⇌ Dihydroxyacetone phosphate + H+ + Nicotinamide adenine dinucleotide - reduced in the cytosol. Glycerol-3-phosphate dehydrogenase (NAD) (EC 1.1.1.94), encoded by WP_091166355.1.
- 2-Acyl-sn-glycero-3-phosphoglycerol (n-C18:0) + ATP + Octadecanoate (n-C18:0) → AMP + Phosphatidylglycerol (dioctadecanoyl, n-C18:0) + Diphosphate in the cytosol. 2-acyl-glycerophospho-glycerol acyltransferase (n-C18:0), no gene assigned.
- H2O + 1,2-didodecanoyl-sn-glycerol 3-phosphate → 1,2-Diacyl-sn-glycerol (didodecanoyl, n-C12:0) + Phosphate in the periplasm. Phosphatidate phosphatase (periplasmic, n-C12:0), no gene assigned.
- H2O + Phosphatidylglycerophosphate (ditetradec-7-enoyl, n-C14:1) → Phosphatidylglycerol (ditetradec-7-enoyl, n-C14:1) + Phosphate in the periplasm. Phosphatidylglycerol phosphate phosphatase (periplasm, n-C14:1), no gene assigned.
- 2 Phosphatidylglycerol (ditetradec-7-enoyl, n-C14:1) ⇌ Cardiolipin (tetratetradec-7-enoyl, n-C14:1) + Glycerol in the periplasm. Cardiolipin synthase (periplasmic, n-C14:1), encoded by WP_091172071.1.
- Cardiolipin (tetratetradec-7-enoyl, n-C14:1) + H2O → H+ + 1,2-ditetradec-7-enoyl-sn-glycerol 3-phosphate + Phosphatidylglycerol (ditetradec-7-enoyl, n-C14:1) in the periplasm. Cardiolipin hydrolase (periplasm, n-C14:1), no gene assigned.
- H2O + 1,2-ditetradec-7-enoyl-sn-glycerol 3-phosphate → 1-tetradec-7-enoyl-sn-glycerol 3-phosphate + H+ + Tetradecenoate (n-C14:1) in the periplasm. Phospholipase A2 (phosphatidate, n-C14:1) (periplasm) (EC 3.1.1.4), encoded by WP_091170558.1.
- 1-tetradec-7-enoyl-sn-glycerol 3-phosphate + H2O → Glycerol 3-phosphate + H+ + Tetradecenoate (n-C14:1) in the periplasm. Lysophospholipase L1 (2-acylglycerophosphotidate, n-C14:1) (periplasm) (EC 3.1.1.5), no gene assigned.
- H2O + Phosphatidylglycerol (ditetradec-7-enoyl, n-C14:1) → 2-Acyl-sn-glycero-3-phosphoglycerol (n-C14:1) + H+ + Tetradecenoate (n-C14:1) in the periplasm. Phospholipase A1 (phosphatidylglycerol, n-C14:1) (periplasm), encoded by WP_091170558.1.
- 2 Phosphatidylglycerol (dihexadecanoyl, n-C16:0) ⇌ Cardiolipin (tetrahexadecanoyl, n-C16:0) + Glycerol in the periplasm. Cardiolipin synthase (periplasmic, n-C16:0), encoded by WP_091172071.1.
- Cardiolipin (tetrahexadecanoyl, n-C16:0) + H2O → H+ + 1,2-dihexadecanoyl-sn-glycerol 3-phosphate + Phosphatidylglycerol (dihexadecanoyl, n-C16:0) in the periplasm. Cardiolipin hydrolase (periplasm, n-C16:0), no gene assigned.
- H2O + 1,2-dihexadecanoyl-sn-glycerol 3-phosphate → 1-hexadecanoyl-sn-glycerol 3-phosphate + H+ + Hexadecanoate (n-C16:0) in the periplasm. Phospholipase A2 (phosphatidate, n-C16:0) (periplasm) (EC 3.1.1.4), encoded by WP_091170558.1.
- 1-hexadecanoyl-sn-glycerol 3-phosphate + H2O → Glycerol 3-phosphate + H+ + Hexadecanoate (n-C16:0) in the periplasm. Lysophospholipase L1 (2-acylglycerophosphotidate, n-C16:0) (periplasm) (EC 3.1.1.5), no gene assigned.
- H2O + Phosphatidylglycerol (dihexadecanoyl, n-C16:0) → 2-Acyl-sn-glycero-3-phosphoglycerol (n-C16:0) + H+ + Hexadecanoate (n-C16:0) in the periplasm. Phospholipase A1 (phosphatidylglycerol, n-C16:0) (periplasm), encoded by WP_091170558.1.
- H2O + Phosphatidylglycerophosphate (dihexadecanoyl, n-C16:0) → Phosphatidylglycerol (dihexadecanoyl, n-C16:0) + Phosphate in the periplasm. Phosphatidylglycerol phosphate phosphatase (periplasm, n-C16:0) (EC 3.1.3.27), no gene assigned.
- H2O + Phosphatidylglycerophosphate (dioctadecanoyl, n-C18:0) → Phosphatidylglycerol (dioctadecanoyl, n-C18:0) + Phosphate in the periplasm. Phosphatidylglycerol phosphate phosphatase (periplasm, n-C18:0) (EC 3.1.3.27), no gene assigned.
- H2O + Phosphatidylglycerol (dioctadecanoyl, n-C18:0) → 2-Acyl-sn-glycero-3-phosphoglycerol (n-C18:0) + H+ + Octadecanoate (n-C18:0) in the periplasm. Phospholipase A1 (phosphatidylglycerol, n-C18:0) (periplasm), encoded by WP_091170558.1.
- H2O + Phosphatidylglycerol (didodecanoyl, n-C12:0) → 2-Acyl-sn-glycero-3-phosphoglycerol (n-C12:0) + Dodecanoate (n-C12:0) + H+ in the periplasm. Phospholipase A1 (phosphatidylglycerol, n-C12:0) (periplasm), encoded by WP_091170558.1.
- H2O + Phosphatidylglycerol (ditetradecanoyl, n-C14:0) → 2-Acyl-sn-glycero-3-phosphoglycerol (n-C14:0) + H+ + Tetradecanoate (n-C14:0) in the periplasm. Phospholipase A1 (phosphatidylglycerol, n-C14:0) (periplasm), encoded by WP_091170558.1.
- H2O + Phosphatidylglycerol (dihexadec-9-enoyl, n-C16:1) → 2-Acyl-sn-glycero-3-phosphoglycerol (n-C16:1) + H+ + Hexadecenoate (n-C16:1) in the periplasm. Phospholipase A1 (phosphatidylglycerol, n-C16:1) (periplasm), encoded by WP_091170558.1.
- H2O + Phosphatidylglycerol (dioctadec-11-enoyl, n-C18:1) → 2-Acyl-sn-glycero-3-phosphoglycerol (n-C18:1) + H+ + Octadecenoate (n-C18:1) in the periplasm. Phospholipase A1 (phosphatidylglycerol, n-C18:1) (periplasm), encoded by WP_091170558.1.
- H2O + 1,2-ditetradecanoyl-sn-glycerol 3-phosphate → 1-tetradecanoyl-sn-glycerol 3-phosphate + H+ + Tetradecanoate (n-C14:0) in the periplasm. Phospholipase A2 (phosphatidate, n-C14:0) (periplasm) (EC 3.1.1.4), encoded by WP_091170558.1.
- 1-tetradecanoyl-sn-glycerol 3-phosphate + H2O → Glycerol 3-phosphate + H+ + Tetradecanoate (n-C14:0) in the periplasm. Lysophospholipase L1 (2-acylglycerophosphotidate, n-C14:0) (periplasm) (EC 3.1.1.5), no gene assigned.
- H2O + 1,2-dihexadec-9-enoyl-sn-glycerol 3-phosphate → 1-hexadec-9-enoyl-sn-glycerol 3-phosphate + H+ + Hexadecenoate (n-C16:1) in the periplasm. Phospholipase A2 (phosphatidate, n-C16:1) (periplasm), encoded by WP_091170558.1.
- 1-hexadec-9-enoyl-sn-glycerol 3-phosphate + H2O → Glycerol 3-phosphate + H+ + Hexadecenoate (n-C16:1) in the periplasm. Lysophospholipase L1 (2-acylglycerophosphotidate, n-C16:1) (periplasm), no gene assigned.
- H2O + 1,2-dioctadecanoyl-sn-glycerol 3-phosphate → 1-octadecanoyl-sn-glycerol 3-phosphate + H+ + Octadecanoate (n-C18:0) in the periplasm. Phospholipase A2 (phosphatidate, n-C18:0) (periplasm) (EC 3.1.1.4), encoded by WP_091170558.1.
- 1-octadecanoyl-sn-glycerol 3-phosphate + H2O → Glycerol 3-phosphate + H+ + Octadecanoate (n-C18:0) in the periplasm. Lysophospholipase L1 (2-acylglycerophosphotidate, n-C18:0) (periplasm) (EC 3.1.1.5), no gene assigned.
- H2O + 1,2-dioctadec-11-enoyl-sn-glycerol 3-phosphate → 1-octadec-11-enoyl-sn-glycerol 3-phosphate + H+ + Octadecenoate (n-C18:1) in the periplasm. Phospholipase A2 (phosphatidate, n-C18:1) (periplasm), encoded by WP_091170558.1.
- 1-octadec-11-enoyl-sn-glycerol 3-phosphate + H2O → Glycerol 3-phosphate + H+ + Octadecenoate (n-C18:1) in the periplasm. Lysophospholipase L1 (2-acylglycerophosphotidate, n-C18:1) (periplasm), no gene assigned.
- H2O + Phosphatidylethanolamine (didodecanoyl, n-C12:0) → 1-Acyl-sn-glycero-3-phosphoethanolamine (n-C12:0) + Dodecanoate (n-C12:0) + H+ in the periplasm. Phospholipase A2 (phosphatidylethanolamine, n-C12:0) (periplasm), encoded by WP_091170558.1.
- 1-Acyl-sn-glycero-3-phosphoethanolamine (n-C12:0) + H2O → Dodecanoate (n-C12:0) + Sn-Glycero-3-phosphoethanolamine + H+ in the periplasm. Lysophospholipase L1 (2-acylglycerophosphoethanolamine, n-C12:0) (periplasm), no gene assigned.
- H2O + Phosphatidylethanolamine (ditetradecanoyl, n-C14:0) → 1-Acyl-sn-glycero-3-phosphoethanolamine (n-C14:0) + H+ + Tetradecanoate (n-C14:0) in the periplasm. Phospholipase A2 (phosphatidylethanolamine, n-C14:0) (periplasm), encoded by WP_091170558.1.
- 1-Acyl-sn-glycero-3-phosphoethanolamine (n-C14:0) + H2O → Sn-Glycero-3-phosphoethanolamine + H+ + Tetradecanoate (n-C14:0) in the periplasm. Lysophospholipase L1 (2-acylglycerophosphoethanolamine, n-C14:0) (periplasm), no gene assigned.
- H2O + Phosphatidylethanolamine (ditetradec-7-enoyl, n-C14:1) → 1-Acyl-sn-glycero-3-phosphoethanolamine (n-C14:1) + H+ + Tetradecenoate (n-C14:1) in the periplasm. Phospholipase A2 (phosphatidylethanolamine, n-C14:1) (periplasm), encoded by WP_091170558.1.
- 1-Acyl-sn-glycero-3-phosphoethanolamine (n-C14:1) + H2O → Sn-Glycero-3-phosphoethanolamine + H+ + Tetradecenoate (n-C14:1) in the periplasm. Lysophospholipase L1 (2-acylglycerophosphoethanolamine, n-C14:1) (periplasm), no gene assigned.
- H2O + Phosphatidylethanolamine (dihexadecanoyl, n-C16:0) → 1-Acyl-sn-glycero-3-phosphoethanolamine (n-C16:0) + H+ + Hexadecanoate (n-C16:0) in the periplasm. Phospholipase A2 (phosphatidylethanolamine, n-C16:0) (periplasm), encoded by WP_091170558.1.
- 1-Acyl-sn-glycero-3-phosphoethanolamine (n-C16:0) + H2O → Sn-Glycero-3-phosphoethanolamine + H+ + Hexadecanoate (n-C16:0) in the periplasm. Lysophospholipase L1 (2-acylglycerophosphoethanolamine, n-C16:0) (periplasm), no gene assigned.
- H2O + Phosphatidylethanolamine (dihexadec-9enoyl, n-C16:1) → 1-Acyl-sn-glycero-3-phosphoethanolamine (n-C16:1) + H+ + Hexadecenoate (n-C16:1) in the periplasm. Phospholipase A2 (phosphatidylethanolamine, n-C16:1) (periplasm), encoded by WP_091170558.1.
- 1-Acyl-sn-glycero-3-phosphoethanolamine (n-C16:1) + H2O → Sn-Glycero-3-phosphoethanolamine + H+ + Hexadecenoate (n-C16:1) in the periplasm. Lysophospholipase L1 (2-acylglycerophosphoethanolamine, n-C16:1) (periplasm), no gene assigned.
- H2O + Phosphatidylethanolamine (dioctadecanoyl, n-C18:0) → 1-Acyl-sn-glycero-3-phosphoethanolamine (n-C18:0) + H+ + Octadecanoate (n-C18:0) in the periplasm. Phospholipase A2 (phosphatidylethanolamine, n-C18:0) (periplasm), encoded by WP_091170558.1.
- 1-Acyl-sn-glycero-3-phosphoethanolamine (n-C18:0) + H2O → Sn-Glycero-3-phosphoethanolamine + H+ + Octadecanoate (n-C18:0) in the periplasm. Lysophospholipase L1 (2-acylglycerophosphoethanolamine, n-C18:0) (periplasm), no gene assigned.
- H2O + Phosphatidylethanolamine (dioctadec-11-enoyl, n-C18:1) → 1-Acyl-sn-glycero-3-phosphoethanolamine (n-C18:1) + H+ + Octadecenoate (n-C18:1) in the periplasm. Phospholipase A2 (phosphatidylethanolamine, n-C18:1) (periplasm), encoded by WP_091170558.1.
- 1-Acyl-sn-glycero-3-phosphoethanolamine (n-C18:1) + H2O → Sn-Glycero-3-phosphoethanolamine + H+ + Octadecenoate (n-C18:1) in the periplasm. Lysophospholipase L1 (2-acylglycerophosphoethanolamine, n-C18:1) (periplasm), no gene assigned.

Genes: WP_091166486.1, WP_091172229.1, WP_091172071.1, WP_091166937.1, WP_091171849.1, WP_091170924.1, WP_091166355.1, WP_091172987.1, WP_091170558.1, WP_091166934.1, WP_091174299.1

Subsystem: Glycerophospholipid metabolism